Carbon fixation pathways in prokaryotes - Corynebacterium lizhenjunii
KEGG pathway cliz00720
Organism: Corynebacterium lizhenjunii (Prokaryotes > Bacteria > Actinomycetota > Corynebacterium)
Genes are placed on KEGG's reference pathway by orthology. The organism may not use every step.
Class: Metabolism > Energy metabolism

Phosphate acetyltransferase-acetate kinase pathway, acetyl-CoA => acetate (module M00579, complete in this genome)
1. Acetyl-CoA <=> Acetyl phosphate. Acetyl-CoA + Orthophosphate <=> CoA + Acetyl phosphate (R00230, EC 2.3.1.8). Catalysed by phosphate acetyltransferase: pta (G7Y31_10585).
2. Acetyl phosphate <=> Acetate. ATP + Acetate <=> ADP + Acetyl phosphate (R00315, EC 2.7.2.1). Catalysed by acetate kinase: G7Y31_10580.

Reductive citrate cycle (Arnon-Buchanan cycle) (module M00173, partly present)
1. Acetyl-CoA => Pyruvate. Reaction R01196 or R10866. No gene is listed for this step.
2. Pyruvate => Phosphoenolpyruvate. Reaction R00199 or R00206. No gene is listed for this step.
3. Phosphoenolpyruvate => Oxaloacetate. Orthophosphate + Oxaloacetate <=> H2O + Phosphoenolpyruvate + CO2 (R00345, EC 4.1.1.31). Catalysed by phosphoenolpyruvate carboxylase: ppc (G7Y31_09405).
  Alternative to steps 2-3: Pyruvate => Oxaloacetate. ATP + Pyruvate + HCO3- <=> ADP + Orthophosphate + Oxaloacetate (R00344, EC 6.4.1.1). Catalysed by pyruvate carboxylase: G7Y31_09240.
4. Oxaloacetate => (S)-Malate. (S)-Malate + NAD+ <=> Oxaloacetate + NADH + H+ (R00342, EC 1.1.1.37). Catalysed by malate dehydrogenase: G7Y31_08930.
5. (S)-Malate <=> Fumarate. (S)-Malate <=> Fumarate + H2O (R01082, EC 4.2.1.2). Catalysed by fumarate hydratase, class II: G7Y31_04120.
6. Fumarate <=> Succinate. Quinone + Succinate <=> Hydroquinone + Fumarate (R02164, EC 1.3.5.1). Catalysed by succinate dehydrogenase flavoprotein subunit: G7Y31_01260; succinate dehydrogenase iron-sulfur subunit: G7Y31_01265; succinate dehydrogenase cytochrome b subunit: G7Y31_01255.
7. Succinate => Succinyl-CoA. ATP + Succinate + CoA <=> ADP + Orthophosphate + Succinyl-CoA (R00405, EC 6.2.1.5). Catalysed by succinyl-CoA synthetase alpha subunit: sucD (G7Y31_00110); succinyl-CoA synthetase beta subunit: sucC (G7Y31_00105).
8. Succinyl-CoA => 2-Oxoglutarate. Reaction R01197. No gene is listed for this step.
9. 2-Oxoglutarate => Isocitrate. Isocitrate + NADP+ <=> 2-Oxoglutarate + CO2 + NADPH + H+ (R00267, EC 1.1.1.42). Catalysed by isocitrate dehydrogenase: G7Y31_09380.
10. Isocitrate => cis-Aconitate. Isocitrate <=> cis-Aconitate + H2O (R01900, EC 4.2.1.3). Catalysed by aconitate hydratase A / 2-methylisocitrate dehydratase: acnA (G7Y31_05985).
11. cis-Aconitate => Citrate. Citrate <=> cis-Aconitate + H2O (R01325, EC 4.2.1.3). Catalysed by aconitate hydratase A / 2-methylisocitrate dehydratase: acnA.
12. Citrate => (3S)-Citryl-CoA. Reaction R01322. No gene is listed for this step.
13. (3S)-Citryl-CoA => Oxaloacetate + Acetyl-CoA. Reaction R00354. No gene is listed for this step.

Further reactions
  Acetoacetyl-CoA => Acetyl-CoA. 2 Acetyl-CoA <=> CoA + Acetoacetyl-CoA (R00238, EC 2.3.1.9). Catalysed by acetyl-CoA C-acetyltransferase: G7Y31_02880, G7Y31_03810, G7Y31_10265.
  Formate + Tetrahydrofolate => 10-Formyltetrahydrofolate. Tetrahydrofolate + Formate + ATP <=> ADP + Orthophosphate + 10-Formyltetrahydrofolate (R00943, EC 6.3.4.3). Catalysed by formate--tetrahydrofolate ligase: G7Y31_05880.
  10-Formyltetrahydrofolate => 5,10-Methenyltetrahydrofolate. 5,10-Methenyltetrahydrofolate + H2O <=> 10-Formyltetrahydrofolate + H+ (R01655, EC 3.5.4.9). Catalysed by methylenetetrahydrofolate dehydrogenase (NADP+) / methenyltetrahydrofolate cyclohydrolase: G7Y31_02725.
  5,10-Methenyltetrahydrofolate => 5,10-Methylenetetrahydrofolate. 5,10-Methylenetetrahydrofolate + NADP+ <=> 5,10-Methenyltetrahydrofolate + NADPH (R01220, EC 1.5.1.5). Catalysed by methylenetetrahydrofolate dehydrogenase (NADP+) / methenyltetrahydrofolate cyclohydrolase: G7Y31_02725.
  5,10-Methylenetetrahydrofolate => 5-Methyltetrahydrofolate. 5-Methyltetrahydrofolate + NAD+ <=> 5,10-Methylenetetrahydrofolate + NADH + H+ (R07168, EC 1.5.1.54). Catalysed by methylenetetrahydrofolate reductase (NADH): G7Y31_00170.
  Acetate => Acetyl-CoA. ATP + Acetate + CoA <=> AMP + Diphosphate + Acetyl-CoA (R00235, EC 6.2.1.1). Catalysed by acetyl-CoA synthetase: G7Y31_01900, G7Y31_03845.

Modules complete in this genome
  Phosphate acetyltransferase-acetate kinase pathway, acetyl-CoA => acetate (M00579)
